A KEGG organism pathway
Organism: Qipengyuania aurantiaca (Prokaryotes > Bacteria > Alphaproteobacteria > Qipengyuania)
Projected from a reference pathway through KEGG orthologs, so not all of it need apply to this organism.
Only part of this genome's gene assignments is listed here.

## Reactions
  D-Glucose 1-phosphate => UDP-glucose. UTP + D-Glucose 1-phosphate <=> Diphosphate + UDP-glucose (R00289, EC 2.7.7.9). Catalysed by UTP--glucose-1-phosphate uridylyltransferase: galU (K3148_06010).
  D-Glucose => D-Glucose 6-phosphate. ATP + D-Glucose <=> ADP + D-Glucose 6-phosphate (R00299, EC 2.7.1.2). Catalysed by glucokinase: glk (K3148_02530).
  D-Glucose 6-phosphate <=> D-Fructose 6-phosphate (R00771, EC 5.3.1.9). Catalysed by glucose-6-phosphate isomerase: pgi (K3148_00545).
  UDP-glucose + D-Glucose 6-phosphate => alpha,alpha'-Trehalose 6-phosphate. UDP-glucose + alpha-D-Glucose 6-phosphate <=> UDP + alpha,alpha'-Trehalose 6-phosphate (R02737, EC 2.4.1.15). Catalysed by trehalose 6-phosphate synthase: K3148_00695.
  alpha,alpha'-Trehalose 6-phosphate => alpha,alpha-Trehalose. alpha,alpha'-Trehalose 6-phosphate + H2O <=> alpha,alpha-Trehalose + Orthophosphate (R02778, EC 3.1.3.12). Catalysed by trehalose 6-phosphate phosphatase: otsB (K3148_00705).
  Cellobiose => D-Glucose. Cellobiose + H2O <=> 2 D-Glucose (R00306, EC 3.2.1.21). Catalysed by beta-glucosidase: K3148_02995, K3148_08635.
  Cellodextrin => Cellobiose + D-Glucose. Cellodextrin + (n-2) H2O <=> (n-2) D-Glucose + Cellobiose (R02887, EC 3.2.1.21). Catalysed by beta-glucosidase: K3148_02995, K3148_08635.
  Maltose => D-Glucose. Maltose + H2O <=> 2 D-Glucose (R00028, EC 3.2.1.20). Catalysed by alpha-glucosidase: K3148_01555, K3148_01560.
  UDP-glucose => Sucrose 6'-phosphate. UDP-glucose + D-Fructose 6-phosphate <=> UDP + Sucrose 6'-phosphate (R00766, EC 2.4.1.14). Catalysed by sucrose-phosphate synthase: K3148_03875.
  Sucrose => D-Glucose + D-Fructose. Sucrose + H2O <=> D-Fructose + D-Glucose (R00801, EC 3.2.1.20). Catalysed by alpha-glucosidase: K3148_01555, K3148_01560.
  beta-D-Glucoside => D-Glucose. beta-D-Glucoside + H2O <=> D-Glucose + ROH (R03527, EC 3.2.1.21). Catalysed by beta-glucosidase: K3148_02995, K3148_08635.

Name of this pathway: Starch and sucrose metabolism - Qipengyuania aurantiaca
KEGG pathway qar00500
Class: Metabolism > Carbohydrate metabolism
